Coenzyme A biosynthesis in Rubrobacter taiwanensis

Class: Cofactor biosynthesis. Proteins placed by automatic annotation (unreviewed entries).

Sub-pathway: CoA from (R)-pantothenate
Step 1 of 5: pantothenate kinase (EC 2.7.1.33). Genes: coaA (E0L93_11130, A0A4R1BFT1), coaX (E0L93_10410, A0A4R1BG99)
  (R)-pantothenate + ATP = (R)-4'-phosphopantothenate + ADP + H(+) [RHEA:16373]
Step 4 of 5: pantetheine-phosphate adenylyltransferase (EC 2.7.7.3). Genes: coaD (E0L93_07960, A0A4R1BI42)
  (R)-4'-phosphopantetheine + ATP + H(+) = 3'-dephospho-CoA + diphosphate [RHEA:19801]
Step 5 of 5: dephospho-CoA kinase (EC 2.7.1.24). Genes: coaE (E0L93_04885, A0A4R1BP93)
  3'-dephospho-CoA + ATP = ADP + CoA + H(+) [RHEA:18245]
